ecModel_batch_improved (Yeast-Species-GEMs, ec_Tetrapisispora_blattae_GEM): Porphyrin and chlorophyll metabolism
Organism: Henningerozyma blattae
11 reactions and 11 genes.

1. glutamyl-tRNA synthetase, EC 6.1.1.17
   ATP + L-glutamate + tRNA(Glu) → AMP + diphosphate + Glu-tRNA(Glu)  (cytoplasm)
   Genes: I2H3Y0_TETBL

2. glutamyl-tRNA synthetase, EC 6.1.1.17
   ATP + L-glutamate + tRNA(Glu) → AMP + diphosphate + Glu-tRNA(Glu)  (mitochondrion)
   Genes: I2H4H0_TETBL

3. uroporphyrinogen-III synthase, EC 4.2.1.75
   preuroporphyrinogen → H2O + uroporphyrinogen III  (cytoplasm)
   Genes: I2GYI7_TETBL

4. uroporphyrinogen methyltransferase, EC 2.1.1.107
   2 S-adenosyl-L-methionine + uroporphyrinogen III → H+ + precorrin-2 + 2 S-adenosyl-L-homocysteine  (cytoplasm)
   Genes: I2GX77_TETBL

5. uroporphyrinogen decarboxylase (uroporphyrinogen III) (No1)
   4 H+ + uroporphyrinogen III + 0.00087627 prot_I2H7A6 → 4 CO2 + coproporphyrinogen III  (cytoplasm)
   Genes: I2H7A6_TETBL

6. coproporphyrinogen oxidase (O2 required), EC 1.3.3.3
   coproporphyrinogen III + 2 H+ + oxygen → 2 CO2 + 2 H2O + protoporphyrinogen  (cytoplasm)
   Genes: I2H798_TETBL

7. 5-aminolevulinate synthase (No1)
   H+ [mitochondrion] + L-glycine [mitochondrion] + succinyl-CoA [mitochondrion] + 0.00042215 prot_I2GUZ1 [cytoplasm] → 5-aminolevulinate [mitochondrion] + CO2 [mitochondrion] + CoA [mitochondrion]
   Genes: I2GUZ1_TETBL

8. porphobilinogen synthase (No1)
   2 5-aminolevulinate + 1.7253e-05 prot_I2H4B4 → H+ + 2 H2O + porphobilinogen  (cytoplasm)
   Genes: I2H4B4_TETBL

9. protoporphyrinogen oxidase (No1)
   3 oxygen [mitochondrion] + 2 protoporphyrinogen [mitochondrion] + 4.6296e-05 prot_I2H3I9 [cytoplasm] → 6 H2O [mitochondrion] + 2 protoporphyrin [mitochondrion]
   Genes: I2H3I9_TETBL

10. ferrochelatase (No1)
   iron(2+) [mitochondrion] + protoporphyrin [mitochondrion] + 0.00092593 prot_I2GXA0 [cytoplasm] → ferroheme b [mitochondrion] + 2 H+ [mitochondrion]
   Genes: I2GXA0_TETBL

11. Heme O synthase (No1)
   farnesyl diphosphate [mitochondrion] + ferroheme b [mitochondrion] + H2O [mitochondrion] + 8.4175e-05 prot_I2H2M8 [cytoplasm] → diphosphate [mitochondrion] + heme o [mitochondrion]
   Genes: I2H2M8_TETBL